Organism: Phyllobacterium trifolii. Proteins placed by automatic annotation (unreviewed entries).

Sub-pathway: xanthine from guanine
Step 1 of 1: guanine deaminase (EC 3.5.4.3). Genes: FHS21_002490 (A0A839U4S4), FHS21_003014 (A0A839UDV9)
  guanine + H2O + H(+) = xanthine + NH4(+) [RHEA:14665]

Pathway: guanine degradation (purine metabolism) in Phyllobacterium trifolii.
